A KEGG organism pathway
Organism: Variovorax sp. PMC12 (Prokaryotes > Bacteria > Betaproteobacteria > Variovorax)
Projected from a reference pathway through KEGG orthologs, so not all of it need apply to this organism.

Reactions
- epsilon-Caprolactone => 6-Hydroxyhexanoic acid. epsilon-Caprolactone + H2O <=> 6-Hydroxyhexanoic acid (R03751, EC 3.1.1.17). Catalysed by gluconolactonase: C4F17_15285, C4F17_31795.
- Adipyl-CoA => 5-Carboxy-2-pentenoyl-CoA. Adipyl-CoA + FAD <=> 5-Carboxy-2-pentenoyl-CoA + FADH2 (R06943, EC 1.3.99.-). Catalysed by acyl-CoA dehydrogenase: C4F17_30765, C4F17_31245.
- 5-Carboxy-2-pentenoyl-CoA => (3S)-3-Hydroxyadipyl-CoA. 5-Carboxy-2-pentenoyl-CoA + H2O <=> (3S)-3-Hydroxyadipyl-CoA (R06942, EC 4.2.1.17). Catalysed by enoyl-CoA hydratase: C4F17_22965; 3-hydroxyacyl-CoA dehydrogenase / enoyl-CoA hydratase / 3-hydroxybutyryl-CoA epimerase: C4F17_30850.
- (3S)-3-Hydroxyadipyl-CoA => 3-Oxoadipyl-CoA. (3S)-3-Hydroxyadipyl-CoA + NAD+ <=> 3-Oxoadipyl-CoA + NADH + H+ (R06941, EC 1.1.1.35). Catalysed by 3-hydroxyacyl-CoA dehydrogenase / enoyl-CoA hydratase / 3-hydroxybutyryl-CoA epimerase: C4F17_30850.

This pathway is Caprolactam degradation - Variovorax sp. PMC12.
KEGG pathway vam00930
Class: Metabolism > Xenobiotics biodegradation and metabolism
